L-tryptophan biosynthesis in Herbiconiux ginsengi

Class: Amino-acid biosynthesis. Proteins placed by automatic annotation (unreviewed entries).

Sub-pathway: L-tryptophan from chorismate
Step 1 of 5: anthranilate synthase (EC 4.1.3.27). Genes: trpE (SAMN05216554_2091, A0A1H3PTS4)
  chorismate + L-glutamine = anthranilate + pyruvate + L-glutamate + H(+) [RHEA:21732]
Step 2 of 5: anthranilate phosphoribosyltransferase (EC 2.4.2.18). Genes: trpD (SAMN05216554_1867, A0A1H3PFJ0)
  N-(5-phospho-beta-D-ribosyl)anthranilate + diphosphate = 5-phospho-alpha-D-ribose 1-diphosphate + anthranilate [RHEA:11768]
Step 4 of 5: indole-3-glycerol-phosphate synthase (EC 4.1.1.48). Genes: SAMN05216554_2094 (A0A1H3PSX2)
  1-(2-carboxyphenylamino)-1-deoxy-D-ribulose 5-phosphate + H(+) = (1S,2R)-1-C-(indol-3-yl)glycerol 3-phosphate + CO2 + H2O [RHEA:23476]
Step 5 of 5: tryptophan synthase (EC 4.2.1.20). Genes: trpA (SAMN05216554_2096, A0A1H3PT29), trpB (SAMN05216554_2095, A0A1H3PT33)
  (1S,2R)-1-C-(indol-3-yl)glycerol 3-phosphate + L-serine = D-glyceraldehyde 3-phosphate + L-tryptophan + H2O [RHEA:10532]
